# Fructose and mannose metabolism - Perca fluviatilis (European perch)
KEGG pathway pflt00051
Organism: Perca fluviatilis (European perch) (Eukaryotes > Animals > Fishes > other Teleostei)
Derived from the reference map by orthology, which does not show that the pathway is active here.
Only part of this genome's gene assignments is listed here.
Class: Metabolism > Carbohydrate metabolism

Reactions:
* D-Mannose 6-phosphate <=> D-Mannose 1-phosphate (R01818, EC 5.4.2.8). Catalysed by phosphomannomutase: pmm2 (120562113), pmm1 (120575092).
* GDP-mannose => GDP-4-dehydro-6-deoxy-D-mannose. GDP-mannose <=> GDP-4-dehydro-6-deoxy-D-mannose + H2O (R00888, EC 4.2.1.47). Catalysed by GDPmannose 4,6-dehydratase: gmds (120565834).
* D-Fructose 6-phosphate => D-Fructose 1,6-bisphosphate. ATP + D-Fructose 6-phosphate <=> ADP + D-Fructose 1,6-bisphosphate (R00756, EC 2.7.1.11). Catalysed by 6-phosphofructokinase 1: pfkpa (120552128), pfkmb (120558169), 120558868, 120567865, pfkla (120569702).
* D-Fructose 1,6-bisphosphate <=> D-Glyceraldehyde 3-phosphate. D-Fructose 1,6-bisphosphate <=> Glycerone phosphate + D-Glyceraldehyde 3-phosphate (R01068, EC 4.1.2.13). Catalysed by fructose-bisphosphate aldolase, class I: aldocb (120543702), aldoca (120545311), aldoab (120551003), aldob (120566243), 120574257.
* D-Glyceraldehyde 3-phosphate <=> Glycerone phosphate (R01015, EC 5.3.1.1). Catalysed by triosephosphate isomerase (TIM): tpi1b (120563067), tpi1a (120571599).
* beta-D-Fructose 2,6-bisphosphate => D-Fructose 6-phosphate. beta-D-Fructose 2,6-bisphosphate + H2O <=> D-Fructose 6-phosphate + Orthophosphate (R00763, EC 3.1.3.46). Catalysed by 6-phosphofructo-2-kinase / fructose-2,6-biphosphatase 3: pfkfb3 (120553786); 6-phosphofructo-2-kinase / fructose-2,6-biphosphatase 2: pfkfb2b (120557412), 120558545.
* D-Fructose 1-phosphate <=> Glycerone phosphate + D-Glyceraldehyde (R02568, EC 4.1.2.13). Catalysed by fructose-bisphosphate aldolase, class I: aldocb, aldoca, aldoab, aldob, 120574257.
* D-Glyceraldehyde => D-Glyceraldehyde 3-phosphate. ATP + D-Glyceraldehyde <=> ADP + D-Glyceraldehyde 3-phosphate (R01059, EC 2.7.1.28). Catalysed by triose/dihydroxyacetone kinase / FAD-AMP lyase (cyclizing): tkfc (120572311).
* beta-D-Fructose 2,6-bisphosphate => beta-D-Fructose 6-phosphate. beta-D-Fructose 2,6-bisphosphate + H2O <=> beta-D-Fructose 6-phosphate + Orthophosphate (R02731, EC 3.1.3.46). Catalysed by 6-phosphofructo-2-kinase / fructose-2,6-biphosphatase 3: pfkfb3.
* D-Sorbitol <=> alpha-D-Glucose. D-Sorbitol + NADP+ <=> alpha-D-Glucose + NADPH + H+ (R01787, EC 1.1.1.21). Catalysed by aldehyde reductase: 120553448.
* alpha-L-Fucopyranose <=> beta-L-Fucopyranose (R10764, EC 5.1.3.29). Catalysed by L-fucose mutarotase: fuom (120547545).

Modules complete in this genome:
* GDP-Man biosynthesis, Man => GDP-Man (M01015)
* GDP-Man biosynthesis, Fru-6P => GDP-Man (M01000)
